Organism: Helianthus annuus
Source: MapMan bin assignment (PLAZA 5.0)

Genes assigned to this bin (3):
- HanXRQChr04g0101361
- HanXRQChr09g0251551
- HanXRQChr15g0496771

MapMan bin: RNA processing > messenger ribonucleoparticle (mRNP) export > TREX-2 mRNP trafficking complex > scaffold component GANP/SAC3
Identifier: 16.10.2.1
Parent bin: RNA processing > messenger ribonucleoparticle (mRNP) export > TREX-2 mRNP trafficking complex
